LOC105048021 targets
Elaeis guineensis, PlantRegMap

Product: NAC domain-containing protein 75
Method: promoter scan with the factor's binding motif, no further support

Genes with the motif in their promoter (372):
LOC105032001 LOC105032067 LOC105032250 LOC105032257 LOC105032313 LOC105032345 LOC105032389 LOC105032542 LOC105032753 LOC105032767 LOC105032788 LOC105032865 LOC105033113 LOC105033132 LOC105033141 LOC105033208 LOC105033335 LOC105033354 LOC105033406 LOC105033586 LOC105033732 LOC105033737 LOC105033907 LOC105034259 LOC105034313
LOC105034461 LOC105034622 LOC105034696 LOC105034724 LOC105034772 LOC105034984 LOC105035219 LOC105035241 LOC105035276 LOC105035364 LOC105035381 LOC105035408 LOC105035495 LOC105035504 LOC105035550 LOC105035691 LOC105035714 LOC105035834 LOC105035879 LOC105035917 LOC105036003 LOC105036007 LOC105036079 LOC105036114 LOC105036135
LOC105036482 LOC105036488 LOC105036627 LOC105036644 LOC105036711 LOC105036712 LOC105036715 LOC105036743 LOC105036786 LOC105036844 LOC105036853 LOC105036914 LOC105037005 LOC105037070 LOC105037081 LOC105037290 LOC105037374 LOC105037391 LOC105037543 LOC105037664 LOC105037679 LOC105037808 LOC105037810 LOC105037833 LOC105037999
LOC105038071 LOC105038098 LOC105038134 LOC105038135 LOC105038160 LOC105038174 LOC105038229 LOC105038431 LOC105038590 LOC105038689 LOC105038905 LOC105039039 LOC105039404 LOC105039481 LOC105039525 LOC105039543 LOC105039553 LOC105039654 LOC105039678 LOC105039713 LOC105039723 LOC105039769 LOC105039899 LOC105040053 LOC105040074
LOC105040126 LOC105040257 LOC105040310 LOC105040312 LOC105040453 LOC105040513 LOC105040524 LOC105040566 LOC105040618 LOC105040681 LOC105040683 LOC105040696 LOC105040697 LOC105040732 LOC105040815 LOC105040829 LOC105040912 LOC105041070 LOC105041093 LOC105041319 LOC105041398 LOC105041529 LOC105041652 LOC105041685 LOC105041791
LOC105041824 LOC105041866 LOC105041979 LOC105042035 LOC105042050 LOC105042065 LOC105042072 LOC105042099 LOC105042248 LOC105042593 LOC105042626 LOC105042681 LOC105042820 LOC105042922 LOC105043006 LOC105043207 LOC105043301 LOC105043368 LOC105043654 LOC105043659 LOC105043718 LOC105043748 LOC105044067 LOC105044158 LOC105044223
LOC105044260 LOC105044338 LOC105044363 LOC105044446 LOC105044501 LOC105044551 LOC105044584 LOC105044629 LOC105044808 LOC105044885 LOC105045109 LOC105045138 LOC105045449 LOC105045542 LOC105045591 LOC105045627 LOC105045646 LOC105045684 LOC105045686 LOC105045714 LOC105045753 LOC105045812 LOC105045906 LOC105045928 LOC105045953
LOC105045970 LOC105045988 LOC105046019 LOC105046051 LOC105046076 LOC105046151 LOC105046255 LOC105046279 LOC105046506 LOC105046509 LOC105046541 LOC105046543 LOC105046607 LOC105046680 LOC105046681 LOC105046874 LOC105046957 LOC105047009 LOC105047047 LOC105047057 LOC105047265 LOC105047347 LOC105047448 LOC105047459 LOC105047487
LOC105047555 LOC105047586 LOC105047622 LOC105047843 LOC105047856 LOC105047865 LOC105047965 LOC105048104 LOC105048119 LOC105048322 LOC105048491 LOC105049107 LOC105049114 LOC105049119 LOC105049308 LOC105049312 LOC105049465 LOC105049491 LOC105049515 LOC105049666 LOC105049740 LOC105049968 LOC105050003 LOC105050232 LOC105050340
LOC105050362 LOC105050388 LOC105050394 LOC105050449 LOC105050494 LOC105050583 LOC105050705 LOC105050870 LOC105050959 LOC105051035 LOC105051079 LOC105051168 LOC105051209 LOC105051333 LOC105051363 LOC105051385 LOC105051398 LOC105051590 LOC105051822 LOC105051828 LOC105051992 LOC105052048 LOC105052068 LOC105052149 LOC105052151
LOC105052191 LOC105052210 LOC105052213 LOC105052250 LOC105052314 LOC105052337 LOC105052409 LOC105052550 LOC105052576 LOC105052758 LOC105052987 LOC105053043 LOC105053100 LOC105053113 LOC105053143 LOC105053213 LOC105053309 LOC105053366 LOC105053445 LOC105053559 LOC105053619 LOC105053723 LOC105053740 LOC105053849 LOC105053985
LOC105054001 LOC105054049 LOC105054270 LOC105054315 LOC105054360 LOC105054596 LOC105054725 LOC105054821 LOC105054843 LOC105054848 LOC105055070 LOC105055141 LOC105055171 LOC105055386 LOC105055429 LOC105055510 LOC105055741 LOC105055745 LOC105055874 LOC105055936 LOC105056052 LOC105056126 LOC105056140 LOC105056311 LOC105056555
LOC105056671 LOC105056673 LOC105056819 LOC105057022 LOC105057028 LOC105057053 LOC105057064 LOC105057163 LOC105057229 LOC105057272 LOC105057395 LOC105057451 LOC105057500 LOC105057605 LOC105058125 LOC105058220 LOC105058221 LOC105058336 LOC105058423 LOC105058546 LOC105058678 LOC105058703 LOC105058744 LOC105058771 LOC105058783
LOC105058848 LOC105058987 LOC105059014 LOC105059058 LOC105059128 LOC105059175 LOC105059223 LOC105059423 LOC105059488 LOC105059551 LOC105059555 LOC105059617 LOC105059643 LOC105059731 LOC105060033 LOC105060156 LOC105060191 LOC105060329 LOC105060358 LOC105060383 LOC105060516 LOC105060536 LOC105060634 LOC105060637 LOC105060656
LOC105060685 LOC105060843 LOC105060934 LOC105060969 LOC105061000 LOC105061010 LOC105061023 LOC105061149 LOC105061251 LOC105061260 LOC105061349 LOC105061408 LOC105061478 LOC105061538 TRNAF-GAA TRNAG-UCC TRNAH-GUG TRNAL-UAA TRNAP-CGG TRNAP-UGG TRNAS-CGA TRNAT-AGU
